A KEGG organism pathway
Organism: Bacteroides parvus (Prokaryotes > Bacteria > Bacteroidota > Bacteroides)
Projected from a reference pathway through KEGG orthologs, so not all of it need apply to this organism.

## Interactions and regulation (reference wiring, genes placed by orthology)
* Key: -> activation, -| inhibition, => induced expression, =| repressed expression, --- binding, -+- dissociation, ..> indirect effect, -/- lost interaction, ... state change.
* Orthophosphate is linked to the complex of pstB + pstA + pstC + JXR92_014680 [pstS] (relation type not given)
* Spermidine/Putrescine is linked to the complex of JXR92_010715 [potA] + JXR92_010710 [potB] + JXR92_010705 [potC] + JXR92_010700 [potD] (relation type not given)
* Molybdate is linked to JXR92_009045 [modF] (relation type not given)
* Lipoprotein is linked to the complex of JXR92_002100 [lolD] + JXR92_003200 [lolC_E_F]/JXR92_014345 [lolC_E_F] (relation type not given)
* Lipopolysaccharide is linked to the complex of lptB + JXR92_013185 [lptG] + JXR92_001315 [lptF] (relation type not given)
* Betaine/Choline/L-Proline is linked to the complex of JXR92_004715 [proV] + JXR92_004720 [proW] + JXR92_004725 [proX] (relation type not given)
* Phospholipid is linked to the complex of JXR92_001190 [mlaF] + JXR92_001185 [mlaE] + JXR92_017415 [mlaD] (relation type not given)
* Zinc cation is linked to the complex of JXR92_003645 [znuC] + JXR92_006955 [znuB] + JXR92_003640 [znuA] (relation type not given)

## Genes
* JXR92_009045: ATP-binding cassette domain-containing protein [K05776]
* JXR92_010700: ABC transporter substrate-binding protein [K11069]
* JXR92_010705: ABC transporter permease [K11070]
* JXR92_010710: ABC transporter permease [K11071]
* JXR92_010715: ABC transporter ATP-binding protein [K11072; EC 7.6.2.11]
* JXR92_004725: glycine betaine ABC transporter substrate-binding protein [K02002]
* JXR92_004720: proline/glycine betaine ABC transporter permease [K02001]
* JXR92_004715: glycine betaine/L-proline ABC transporter ATP-binding protein [K02000; EC 7.6.2.9]
* JXR92_017415: MlaD family protein [K02067]
* JXR92_001185: ABC transporter permease [K02066]
* JXR92_001190: ABC transporter ATP-binding protein [K02065]
* JXR92_014680: PstS family phosphate ABC transporter substrate-binding protein [K02040]
* pstC (JXR92_014675): phosphate ABC transporter permease subunit PstC [K02037]
* pstA (JXR92_014670): phosphate ABC transporter permease PstA [K02038]
* pstB (JXR92_014665): phosphate ABC transporter ATP-binding protein PstB [K02036; EC 7.3.2.1]
* JXR92_003640: zinc ABC transporter substrate-binding protein [K09815]
* JXR92_006955: metal ABC transporter permease [K09816]
* JXR92_003645: metal ABC transporter ATP-binding protein [K09817; EC 7.2.2.20]
* JXR92_003200: FtsX-like permease family protein [K09808]
* JXR92_014345: ABC transporter permease [K09808]
* JXR92_002100: ABC transporter ATP-binding protein [K09810; EC 7.6.2.-]
* JXR92_001315: LptF/LptG family permease [K07091]
* JXR92_013185: LptF/LptG family permease [K11720]
* lptB (JXR92_001180): LPS export ABC transporter ATP-binding protein [K06861; EC 7.5.2.5]
* JXR92_003950: permease-like cell division protein FtsX [K09811]
* JXR92_014930: ATP-binding cassette domain-containing protein [K09812]
* JXR92_005125: ABC transporter ATP-binding protein/permease [K11085; EC 7.5.2.6]
* JXR92_005130: ABC transporter ATP-binding protein/permease [K11085; EC 7.5.2.6]

The pathway described above: ABC transporters - Bacteroides parvus
KEGG pathway bhum02010
Class: Environmental Information Processing > Membrane transport

The ATP-binding cassette (ABC) transporters form one of the largest known protein families, and are widespread in bacteria, archaea, and eukaryotes. They couple ATP hydrolysis to active transport of a wide variety of substrates such as ions, sugars, lipids, sterols, peptides, proteins, and drugs. The structure of a prokaryotic ABC transporter usually consists of three components; typically two integral membrane proteins each having six transmembrane segments, two peripheral proteins that bind and hydrolyze ATP, and a periplasmic (or lipoprotein) substrate-binding protein. Many of the genes for the three components form operons as in fact observed in many bacterial and archaeal genomes. On the other hand, in a typical eukaryotic ABC transporter, the membrane spanning protein and the ATP-binding protein are fused, forming a multi-domain protein with the membrane-spanning domain (MSD) and the nucleotide-binding domain (NBD).
